Pathway: Biosynthesis of siderophore group nonribosomal peptides - Erwinia tracheiphila
KEGG pathway etp01053
Organism: Erwinia tracheiphila (Prokaryotes > Bacteria > Enterobacteria > Erwinia)
Derived from the reference map by orthology, which does not show that the pathway is active here.
Only part of this genome's gene assignments is listed here.
Class: Metabolism > Metabolism of terpenoids and polyketides

[Reactions]
- Chorismate <=> Isochorismate (R01717, EC 5.4.4.2). Catalysed by isochorismate synthase: LU633_16900.
- 2,3-Dihydroxybenzoate => Enterochelin. 6 ATP + 3 2,3-Dihydroxybenzoate + 3 L-Serine <=> Enterochelin + 6 AMP + 6 Diphosphate (R07644, EC 6.3.2.14). Catalysed by enterobactin synthetase component D / holo-[acyl-carrier protein] synthase: LU633_17145.
